Phototransduction - fly - Halichoeres trimaculatus (threespot wrasse)
KEGG pathway htc04745
Organism: Halichoeres trimaculatus (threespot wrasse) (Eukaryotes > Animals > Fishes > other Teleostei)
Genes are placed on KEGG's reference pathway by orthology. The organism may not use every step.
Only part of this genome's gene assignments is listed here.
Class: Organismal Systems > Sensory system

Phototransduction is the process that converts the signal of light (photons) into a change of membrane potential in photoreceptor cells. Drosophila visual signaling is initiated with the activation of rhodopsin by light. Rhodopsin is composed of a protein, opsin, covalently linked to a chromophore, 3-hydroxy-11-cis-retinal. Upon absorption of a light photon the chromophore is isomerized from the 11-cis to the all-trans configuration which induces a structural change that activates the opsin. This photoconversion activates heterotrimeric Gq protein via GTP-GDP exchange, releasing the G(alpha)q subunit. G(alpha)q activates PLC, generating InsP3 and DAG from PIP2. DAG may further release polyunsaturated fatty acids (PUFAs) via action of DAG lipase. This reaction leads to the opening of cation-selective channels (trp and trpl genes) and causes the depolarization of the photoreceptor cells. The transduction proteins rhodopsin, G(alpha)q, PLC, PKC, TRP, and TRPL are coordinated by a polymer of INAD scaffold proteins.

Interactions and regulation (reference wiring, genes placed by orthology)
- Key: -> activation, -| inhibition, => induced expression, =| repressed expression, --- binding, -+- dissociation, ..> indirect effect, -/- lost interaction, ... state change.
- calm2a group (calm2a, calml4b, calm1a, 141788041 [CALM], 141797456 [CALM], 141801691 [CALM]) --- myo3a/myo3b
- myo3a/myo3b --- actb1/actb2/141790945 [ACTB_G1]
- gng13a/gng13b -> plcb4b group (plcb4b, plcb1l, plcb2, plcb3, 141794781 [PLCB])
- plcb4b group -> Diacylglycerol; D-myo-Inositol 1,4,5-trisphosphate
- Diacylglycerol -> prkcab/141787198 [PRKCA]
- prkcab/141787198 [PRKCA] -> trpc4a/141798296 [TRPC4] (phosphorylation)
- D-myo-Inositol 1,4,5-trisphosphate -> itpr1b/141792534 [ITPR1]
- Arachidonate -> trpc4a/141798296 [TRPC4]
- Calcium cation -> prkcab/141787198 [PRKCA]
- Calcium cation --- calm2a group
- Calcium cation ..> trpc4a/141798296 [TRPC4]

Genes
- grk3 (141805233): beta-adrenergic-receptor kinase [K00910; EC 2.7.11.15]
- 141788041: calmodulin [K02183]
- calm2a (141794939): calmodulin [K02183]
- calml4b (141796806): calmodulin [K02183]
- 141797456: calmodulin [K02183]
- 141801691: calmodulin [K02183]
- calm1a (141806242): calmodulin [K02183]
- 141787198: classical protein kinase C alpha type [K02677; EC 2.7.11.13]
- prkcab (141809445): classical protein kinase C alpha type [K02677; EC 2.7.11.13]
- camk2d1 (141784579): calcium/calmodulin-dependent protein kinase (CaM kinase) II [K04515; EC 2.7.11.17]
- 141784910: calcium/calmodulin-dependent protein kinase (CaM kinase) II [K04515; EC 2.7.11.17]
- camk2b1 (141790320): calcium/calmodulin-dependent protein kinase (CaM kinase) II [K04515; EC 2.7.11.17]
- camk2a (141792233): calcium/calmodulin-dependent protein kinase (CaM kinase) II [K04515; EC 2.7.11.17]
- camk2g2 (141794875): calcium/calmodulin-dependent protein kinase (CaM kinase) II [K04515; EC 2.7.11.17]
- camk2d2 (141804517): calcium/calmodulin-dependent protein kinase (CaM kinase) II [K04515; EC 2.7.11.17]
- camk2b2 (141805613): calcium/calmodulin-dependent protein kinase (CaM kinase) II [K04515; EC 2.7.11.17]
- gng13a (141785409): guanine nucleotide-binding protein G(I)/G(S)/G(O) subunit gamma-13 [K04547]
- gng13b (141810025): guanine nucleotide-binding protein G(I)/G(S)/G(O) subunit gamma-13 [K04547]
- 141792534: inositol 1,4,5-triphosphate receptor type 1 [K04958]
- itpr1b (141797415): inositol 1,4,5-triphosphate receptor type 1 [K04958]
- trpc4a (141791344): transient receptor potential cation channel subfamily C member 4 [K04967]
- 141798296: transient receptor potential cation channel subfamily C member 4 [K04967]
- 141790945: actin beta/gamma 1 [K05692]
- actb1 (141803016): actin beta/gamma 1 [K05692]
- actb2 (141809723): actin beta/gamma 1 [K05692]
- 141794781: phosphatidylinositol phospholipase C, beta [K05858; EC 3.1.4.11]
- plcb4b (141801558): phosphatidylinositol phospholipase C, beta [K05858; EC 3.1.4.11]
- plcb1l (141801775): phosphatidylinositol phospholipase C, beta [K05858; EC 3.1.4.11]
- plcb2 (141806098): phosphatidylinositol phospholipase C, beta [K05858; EC 3.1.4.11]
- plcb3 (141811298): phosphatidylinositol phospholipase C, beta [K05858; EC 3.1.4.11]
- myo3a (141807673): myosin III [K08834; EC 2.7.11.1]
- myo3b (141808671): myosin III [K08834; EC 2.7.11.1]
- daglb (141785634): sn1-specific diacylglycerol lipase [K13806; EC 3.1.1.116]
- dagla (141787494): sn1-specific diacylglycerol lipase [K13806; EC 3.1.1.116]
- ppef1 (141787715): serine/threonine-protein phosphatase with EF-hands [K13807; EC 3.1.3.16]
- ppef2a (141790709): serine/threonine-protein phosphatase with EF-hands [K13807; EC 3.1.3.16]
